Organism: Zoysia japonica ssp. nagirizaki
Source: MapMan bin assignment (PLAZA 5.0)

Genes assigned to this bin (1):
- Zjn_sc00022.1.g06330.1.am.mkhc

MapMan bin: Protein homeostasis > proteolysis > serine-type peptidase activities > S8-class protease (subtilisin) families > protease (SBT6.2)
Identifier: 19.4.2.1.7
Parent bin: Protein homeostasis > proteolysis > serine-type peptidase activities > S8-class protease (subtilisin) families
